Glyoxylate cycle in Bryocella elongata

Class: Carbohydrate metabolism. Proteins placed by automatic annotation (unreviewed entries).

Sub-pathway: (S)-malate from isocitrate
Step 2 of 2: malate synthase (EC 2.3.3.9). Genes: SAMN05421819_1205 (A0A1H5UUD3), SAMN05421819_2741 (A0A1H5ZL50)
  glyoxylate + acetyl-CoA + H2O = (S)-malate + CoA + H(+) [RHEA:18181]
